Lipopolysaccharide biosynthesis in Flavobacterium sp. S1
Subsystem of Flavobacterium_sp_S1_bc01_testmultiplegenomes (TheMEMOLab/SalmonMicrobialGenomeAtlas_SMGA), a genome-scale metabolic model of Flavobacterium sp. S1. It holds 18 reactions and 16 genes.
The model file names no subsystems; reactions are grouped by the subsystem or pathway that their identifiers have in BiGG, VMH, KEGG or MetaCyc, so a group may be only a fragment of its pathway.

reaction | equation | compartment | EC | gene rule | PMID
R_rxn02331: phosphoenolpyruvate D arabinose 5 phosphate C 1 carboxyvinyltransferase phosphate hydrolysing 2 carboxy 2 oxoethyl forming | H2O + Phosphoenolpyruvate + D-Arabinose 5-phosphate => Phosphate + 3-Deoxy-D-manno-octulosonate 8-phosphate | cytosol | 2.5.1.55, 4.1.2.16 | Flavobacterium_sp._S1_bc01__testmultiplegenomes.RAST.CDS.2724 | -
R_rxn02404: 3 Deoxy D manno octulosonate 8 phosphate 8 phosphohydrolase | H2O + 3-Deoxy-D-manno-octulosonate 8-phosphate => Phosphate + 3-Deoxy-D-manno-2-octulosonate | cytosol | 3.1.3.45 | Flavobacterium_sp._S1_bc01__testmultiplegenomes.RAST.CDS.3149 | -
R_rxn02405: CTP 3 deoxy D manno octulosonate cytidylyltransferase | CTP + 3-Deoxy-D-manno-2-octulosonate => H+ + Diphosphate + CMP-3-deoxy-D-manno-octulosonate | cytosol | 2.7.7.38 | Flavobacterium_sp._S1_bc01__testmultiplegenomes.RAST.CDS.3403 | -
R_rxn03182: CMP 3 deoxy D manno oct 2 ulosonate lipid IVA 3 deoxy D manno oct 2 ulosonate transferase | CMP-3-deoxy-D-manno-octulosonate + 2,3,2'3'-Tetrakis(beta-hydroxymyristoyl)-D-glucosaminyl-1,6-beta-D-glucosamine 1,4'-bisphosphate <=> H+ + CMP + KDO-lipid IV(A) | cytosol | 2.4.99.12 | Flavobacterium_sp._S1_bc01__testmultiplegenomes.RAST.CDS.2020 | -
R_rxn03439: CMP 3 deoxy D manno oct 2 ulosonate KDO lipid IVA 3 deoxy D manno oct 2 ulosonate transferase | CMP-3-deoxy-D-manno-octulosonate + KDO-lipid IV(A) <=> H+ + CMP + KDO(2)-lipid IV(A) | cytosol | 2.4.99.13 | Flavobacterium_sp._S1_bc01__testmultiplegenomes.RAST.CDS.2020 | -
R_rxn06865: R05146 | KDO(2)-lipid IV(A) + Dodecanoyl-ACP (n-C12:0ACP) => ACP + KDO(2)-lipid IV(A) with laurate | cytosol | 2.3.1.-, 2.3.1.241 | Flavobacterium_sp._S1_bc01__testmultiplegenomes.RAST.CDS.3752 or Flavobacterium_sp._S1_bc01__testmultiplegenomes.RAST.CDS.3751 | -
R_rxn06848: R05075 | Myristoyl-ACP (n-C14:0ACP) + KDO(2)-lipid IV(A) with laurate => ACP + KDO(2)-lipid (A) | cytosol | 2.3.1.- | unknown gene | -
R_rxn03917: D glycero beta D manno heptose 7 phosphate aldose ketose isomerase | Sedoheptulose 7-phosphate => D-Glycero-D-manno-heptose 7-phosphate | cytosol | 5.3.1.28 | unknown gene | -
R_rxn03918: ATP D glycero beta D manno heptose 7 phosphate 1 phosphotransferase | ATP + D-Glycero-D-manno-heptose 7-phosphate => H+ + ADP + D-Glycero-D-manno-heptose 1,7-bisphosphate | cytosol | 2.7.1.167 | unknown gene | -
R_rxn03919: D glycero beta D manno heptose 1 7 bisphosphate 7 phosphohydrolase | H2O + D-Glycero-D-manno-heptose 1,7-bisphosphate => Phosphate + D-Glycero-D-manno-heptose 1-phosphate | cytosol | 3.1.3.82 | unknown gene | -
R_rxn03916: ATP D glycero beta D manno heptose 1 phosphate adenylyltransferase | ATP + D-Glycero-D-manno-heptose 1-phosphate => Diphosphate + ADP-D-glycero-D-manno-heptose | cytosol | 2.7.7.70 | unknown gene | -
R_rxn03511: ADP D glycero D manno heptose 6 epimerase | ADP-D-glycero-D-manno-heptose => ADP-L-glycero-D-manno-heptose | cytosol | 5.1.3.20 | unknown gene | -
R_rxn06729: 3 Hydroxytetradecanoly acyl carrier protein UDP N acetyl glucosamine 3 O 3 hydroxytetradecanoyltransferase | H+ + UDP-N-acetyl-D-glucosamine + (R)-3-Hydroxytetradecanoyl-[acyl-carrier protein] => UDP-3-O-(3-hydroxytetradecanoyl)-N-acetylglucosamine + ACP | cytosol | 2.3.1.129 | Flavobacterium_sp._S1_bc01__testmultiplegenomes.RAST.CDS.3284 or (Flavobacterium_sp._S1_bc01__testmultiplegenomes.RAST.CDS.1685 or Flavobacterium_sp._S1_bc01__testmultiplegenomes.RAST.CDS.3361) | -
R_rxn03146: UDP 3 O 3R 3 hydroxymyristoyl N acetylglucosamine amidohydrolase | H2O + UDP-3-O-(3-hydroxytetradecanoyl)-N-acetylglucosamine <=> Acetate + UDP-3-O-(3-hydroxytetradecanoyl)-D-glucosamine | cytosol | 3.5.1.108 | Flavobacterium_sp._S1_bc01__testmultiplegenomes.RAST.CDS.3283 | -
R_rxn06723: 3R 3 hydroxymyristoyl acyl carrier protein UDP 3 O 3R 3 hydroxymyristoyl alpha D glucosamine N acetyltransferase | UDP-3-O-(3-hydroxytetradecanoyl)-D-glucosamine + (R)-3-Hydroxytetradecanoyl-[acyl-carrier protein] => UDP-2,3-bis(3-hydroxytetradecanoyl)glucosamine + ACP | cytosol | 2.3.1.191 | Flavobacterium_sp._S1_bc01__testmultiplegenomes.RAST.CDS.3286 or Flavobacterium_sp._S1_bc01__testmultiplegenomes.RAST.CDS.2685 or Flavobacterium_sp._S1_bc01__testmultiplegenomes.RAST.CDS.3282 | -
R_rxn03130: UDP 2 3 bis3R 3 hydroxymyristoyl alpha D glucosamine 2 3 bis3R 3 hydroxymyristoyl beta D glucosaminyl 1 phosphate phosphohydrolase | H2O + UDP-2,3-bis(3-hydroxytetradecanoyl)glucosamine => 2 H+ + UMP + 2,3-Bis(3-hydroxytetradecanoyl)-beta-D-glucosaminyl 1-phosphate | cytosol | 3.6.1.54 | Flavobacterium_sp._S1_bc01__testmultiplegenomes.RAST.CDS.1759 | -
R_rxn03159: UDP 2 3 bis3 hydroxytetradecanoylglucosamine 2 3 bis 3 hydroxytetradecanoyl alpha D glucosaminyl 1 phosphate 2 3 bis3 hydroxytetradecanoyl glucosaminyltransferase | UDP-2,3-bis(3-hydroxytetradecanoyl)glucosamine + 2,3-Bis(3-hydroxytetradecanoyl)-beta-D-glucosaminyl 1-phosphate <=> UDP + Lipid A Disaccharide | cytosol | 2.4.1.182 | Flavobacterium_sp._S1_bc01__testmultiplegenomes.RAST.CDS.1061 | -
R_rxn03181: ATP 2 3 2 3 tetrakis3 hydroxytetradecanoyl D glucosaminyl beta D 1 6 glucosaminyl alpha phosphate 4 O phosphotransferase | ATP + Lipid A Disaccharide => H+ + ADP + 2,3,2'3'-Tetrakis(beta-hydroxymyristoyl)-D-glucosaminyl-1,6-beta-D-glucosamine 1,4'-bisphosphate | cytosol | 2.7.1.130 | Flavobacterium_sp._S1_bc01__testmultiplegenomes.RAST.CDS.644 | -